One subsystem of EMBL GEMs Halanaerobium saccharolyticum subsp saccharolyticum DSM 6643 type strain DSM 6643, a genome-scale metabolic model of Halanaerobium saccharolyticum subsp saccharolyticum DSM 6643 type strain DSM 6643: 4 reactions and 2 genes.
The model file names no subsystems; reactions are grouped by the subsystem or pathway that their identifiers have in BiGG, VMH, KEGG or MetaCyc, so a group may be only a fragment of its pathway.

1. 2 Methylprop 2 enoyl CoA  2 Methylbut 2 enoyl CoA, EC 4.2.1.17
   H2O + Trans-2-Methylbut-2-enoyl-CoA <=> (S)-3-Hydroxy-2-methylbutyryl-CoA  (cytosol)
   Genes: WP_005489316.1

2. 3 hydroxyacyl CoA dehydrogenase  2 Methylacetoacetyl CoA, EC 1.1.1.35
   NAD+ + (S)-3-Hydroxy-2-methylbutyryl-CoA <=> H+ + NADH + 2-Methyl-3-acetoacetyl-CoA  (cytosol)

3. 2-Methylacetyl-CoA thiolase, EC 2.3.1.9
   CoA + 2-Methyl-3-acetoacetyl-CoA => Acetyl-CoA + Propanoyl-CoA  (cytosol)
   Genes: WP_005487241.1

4. 2-oxoisovalerate dehydrogenase (acylating; 3-methyl-2-oxopentanoate), EC 1.2.1.25
   (S)-3-Methyl-2-oxopentanoate + CoA + NAD+ => CO2 + NADH + 2-Methylbutanoyl-CoA  (cytosol)

Genes: WP_005489316.1, WP_005487241.1

Subsystem: Valine, leucine and isoleucine degradation